A KEGG organism pathway
Organism: Streptomyces tirandamycinicus (Prokaryotes > Bacteria > Actinomycetota > Streptomyces)
The steps and any description are KEGG's general ones. This genome's genes are matched to them by orthology.

Genes
  DDW44_06710: 16S ribosomal RNA [K01977]
  DDW44_07370: 16S ribosomal RNA [K01977]
  DDW44_10135: 16S ribosomal RNA [K01977]
  DDW44_10945: 16S ribosomal RNA [K01977]
  DDW44_17090: 16S ribosomal RNA [K01977]
  DDW44_06705: 23S ribosomal RNA [K01980]
  DDW44_07365: 23S ribosomal RNA [K01980]
  DDW44_10130: 23S ribosomal RNA [K01980]
  DDW44_10940: 23S ribosomal RNA [K01980]
  DDW44_17095: 23S ribosomal RNA [K01980]
  rrf (DDW44_06700): 5S ribosomal RNA [K01985]
  rrf (DDW44_07360): 5S ribosomal RNA [K01985]
  rrf (DDW44_10125): 5S ribosomal RNA [K01985]
  rrf (DDW44_10935): 5S ribosomal RNA [K01985]
  rrf (DDW44_17100): 5S ribosomal RNA [K01985]
  rrf (DDW44_22965): 5S ribosomal RNA [K01985]
  DDW44_03145: 30S ribosomal protein S1 [K02945]
  rpsB (DDW44_22275): 30S ribosomal protein S2 [K02967]
  DDW44_18025: 30S ribosomal protein S3 [K02982]
  DDW44_11510: 30S ribosomal protein S4 [K02986]
  DDW44_18085: 30S ribosomal protein S5 [K02988]
  DDW44_14945: 30S ribosomal protein S6 [K02990]
  DDW44_17965: 30S ribosomal protein S7 [K02992]
  DDW44_18070: 30S ribosomal protein S8 [K02994]
  DDW44_18165: 30S ribosomal protein S9 [K02996]
  DDW44_17990: 30S ribosomal protein S10 [K02946]
  DDW44_18130: 30S ribosomal protein S11 [K02948]
  DDW44_17960: 30S ribosomal protein S12 [K02950]
  DDW44_18125: 30S ribosomal protein S13 [K02952]
  DDW44_16670: 30S ribosomal protein S14 [K02954]
  DDW44_18060: type Z 30S ribosomal protein S14 [K02954]
  DDW44_28000: 30S ribosomal protein S14 [K02954]
  DDW44_22915: 30S ribosomal protein S15 [K02956]
  DDW44_22190: 30S ribosomal protein S16 [K02959]
  DDW44_18040: 30S ribosomal protein S17 [K02961]
  rpsR (DDW44_14935): 30S ribosomal protein S18 [K02963]
  rpsR (DDW44_16690): 30S ribosomal protein S18 [K02963]
  DDW44_18015: 30S ribosomal protein S19 [K02965]
  DDW44_08105: 30S ribosomal protein S20 [K02968]
  DDW44_17920: 50S ribosomal protein L1 [K02863]
  DDW44_18010: 50S ribosomal protein L2 [K02886]
  DDW44_17995: 50S ribosomal protein L3 [K02906]
  DDW44_18000: 50S ribosomal protein L4 [K02926]
  DDW44_18055: 50S ribosomal protein L5 [K02931]
  DDW44_18075: 50S ribosomal protein L6 [K02933]
  DDW44_14930: 50S ribosomal protein L9 [K02939]
  DDW44_17930: 50S ribosomal protein L10 [K02864]
  rplK (DDW44_17915): 50S ribosomal protein L11 [K02867]
  DDW44_17935: 50S ribosomal protein L7/L12 [K02935]
  DDW44_18160: 50S ribosomal protein L13 [K02871]
  DDW44_18045: 50S ribosomal protein L14 [K02874]
  DDW44_18095: 50S ribosomal protein L15 [K02876]
  DDW44_18030: 50S ribosomal protein L16 [K02878]
  DDW44_18140: 50S ribosomal protein L17 [K02879]
  DDW44_18080: 50S ribosomal protein L18 [K02881]
  DDW44_22210: 50S ribosomal protein L19 [K02884]
  DDW44_02060: 50S ribosomal protein L20 [K02887]
  rplU (DDW44_08260): 50S ribosomal protein L21 [K02888]
  DDW44_18020: 50S ribosomal protein L22 [K02890]
  DDW44_18005: 50S ribosomal protein L23 [K02892]
  DDW44_18050: 50S ribosomal protein L24 [K02895]
  DDW44_12065: 50S ribosomal protein L25 [K02897]
  DDW44_08255: 50S ribosomal protein L27 [K02899]
  rpmB (DDW44_22065): 50S ribosomal protein L28 [K02902]
  rpmB (DDW44_27995): 50S ribosomal protein L28 [K02902]
  DDW44_18035: 50S ribosomal protein L29 [K02904]
  DDW44_18090: 50S ribosomal protein L30 [K02907]
  DDW44_16680: type B 50S ribosomal protein L31 [K02909]
  rpmE (DDW44_20985): 50S ribosomal protein L31 [K02909]
  DDW44_27990: hypothetical protein [K02909]
  rpmF (DDW44_06225): 50S ribosomal protein L32 [K02911]
  DDW44_22100: 50S ribosomal protein L32 [K02911]
  rpmF (DDW44_28010): 50S ribosomal protein L32 [K02911]
  rpmG (DDW44_16675): 50S ribosomal protein L33 [K02913]
  rpmG (DDW44_17865): 50S ribosomal protein L33 [K02913]
  DDW44_15070: 50S ribosomal protein L34 [K02914]
  rpmI (DDW44_02065): 50S ribosomal protein L35 [K02916]
  DDW44_18120: 50S ribosomal protein L36 [K02919]

Name of this pathway: Ribosome - Streptomyces tirandamycinicus
KEGG pathway stir03010
Class: Genetic Information Processing > Translation
